Mitochondrial fatty acid beta-oxidation in Anhinga anhinga

Class: Lipid metabolism. Proteins placed by automatic annotation (unreviewed entries).

Member: long-chain-acyl-CoA dehydrogenase (EC 1.3.8.8). Genes: Acadl (ANHANH_R10152, A0A851PI35)
  hexanoyl-CoA + oxidized [electron-transfer flavoprotein] + H(+) = (2E)-hexenoyl-CoA + reduced [electron-transfer flavoprotein] [RHEA:43464]
  oxidized [electron-transfer flavoprotein] + hexadecanoyl-CoA + H(+) = (2E)-hexadecenoyl-CoA + reduced [electron-transfer flavoprotein] [RHEA:43448]
  tetradecanoyl-CoA + oxidized [electron-transfer flavoprotein] + H(+) = (2E)-tetradecenoyl-CoA + reduced [electron-transfer flavoprotein] [RHEA:47316]
  dodecanoyl-CoA + oxidized [electron-transfer flavoprotein] + H(+) = (2E)-dodecenoyl-CoA + reduced [electron-transfer flavoprotein] [RHEA:47296]
  decanoyl-CoA + oxidized [electron-transfer flavoprotein] + H(+) = (2E)-decenoyl-CoA + reduced [electron-transfer flavoprotein] [RHEA:48176]
  octanoyl-CoA + oxidized [electron-transfer flavoprotein] + H(+) = (2E)-octenoyl-CoA + reduced [electron-transfer flavoprotein] [RHEA:48180]
  eicosanoyl-CoA + oxidized [electron-transfer flavoprotein] + H(+) = (2E)-eicosenoyl-CoA + reduced [electron-transfer flavoprotein] [RHEA:47236]
  a long-chain 2,3-saturated fatty acyl-CoA + oxidized [electron-transfer flavoprotein] + H(+) = a long-chain (2E)-enoyl-CoA + reduced [electron-transfer flavoprotein] [RHEA:17721]
  oxidized [electron-transfer flavoprotein] + (9Z)-octadecenoyl-CoA + H(+) = (2E,9Z)-octadecadienoyl-CoA + reduced [electron-transfer flavoprotein] [RHEA:47300]
  octadecanoyl-CoA + oxidized [electron-transfer flavoprotein] + H(+) = (2E)-octadecenoyl-CoA + reduced [electron-transfer flavoprotein] [RHEA:47240]
  (5Z)-tetradecenoyl-CoA + oxidized [electron-transfer flavoprotein] + H(+) = (2E,5Z)-tetradecadienoyl-CoA + reduced [electron-transfer flavoprotein] [RHEA:47448]
  docosanoyl-CoA + oxidized [electron-transfer flavoprotein] + H(+) = (2E)-docosenoyl-CoA + reduced [electron-transfer flavoprotein] [RHEA:47228]
  tetracosanoyl-CoA + oxidized [electron-transfer flavoprotein] + H(+) = (2E)-tetracosenoyl-CoA + reduced [electron-transfer flavoprotein] [RHEA:47232]
